# Cell division > meiotic recombination > DNA strand exchange > RAD51c-XRCC3 accessory DSB repair heterodimer

Organism: Zea mays
Source: MapMan bin assignment (MapMan store resource 537)

Cell division > meiotic recombination > DNA strand exchange > RAD51c-XRCC3 accessory DSB repair heterodimer > component RAD51C (1):
- LOC100284087 (DNA repair protein RAD51)

Cell division > meiotic recombination > DNA strand exchange > RAD51c-XRCC3 accessory DSB repair heterodimer > component XRCC3 (1):
- LOC103627300 (DNA repair protein XRCC3 homolog)

Identifier: 13.3.4.3
Parent bin: Cell division > meiotic recombination > DNA strand exchange
Child terms with annotated genes: Cell division > meiotic recombination > DNA strand exchange > RAD51c-XRCC3 accessory DSB repair heterodimer > component RAD51C (1); Cell division > meiotic recombination > DNA strand exchange > RAD51c-XRCC3 accessory DSB repair heterodimer > component XRCC3 (1)
